Styrene degradation in Drosophila ananassae
Subsystem of Path2Models BMID000000140618, a genome-scale metabolic model of Drosophila ananassae. It holds 3 reactions and 4 genes.
The model assigns no subsystems; reactions are grouped by the KEGG pathway of their KEGG reaction, so a group may be only a fragment of its pathway. Arrows are two-way because the pipeline did not curate directions.

1. 4-Maleylacetoacetate cis-trans-isomerase, EC 5.2.1.2
   4-maleylacetoacetate ⇌ 4-fumarylacetoacetate(2-)  (intracellular)
   Genes: LOC6500545 [Dana_GF17762] or LOC6500546 [Dana_GF17763]
   KEGG R03181

2. 4-fumarylacetoacetate fumarylhydrolase, EC 3.7.1.2
   H2O + 4-fumarylacetoacetate(2-) ⇌ H(+) + acetoacetate + fumarate(2-)  (intracellular)
   Genes: Faa [Dana_GF24408]
   KEGG R01364

3. Homogentisate:oxygen 1,2-oxidoreductase (decyclizing), EC 1.13.11.5
   H(+) + 4-maleylacetoacetate ⇌ homogentisate + dioxygen  (intracellular)
   Genes: hgo [Dana_GF14763]
   KEGG R02519